Gut microbiome atlas model msp_0204: Terpenoid backbone biosynthesis
Organism: Clostridia bacterium UC5.1-1D10 / [Clostridium] sp. CAG:505 / Firmicutes bacterium CAG:466 (metagenomic species pangenome msp_0204)
17 reactions.
The model file names no subsystems; reactions are grouped by the subsystem or pathway that their identifiers have in BiGG, VMH, KEGG or MetaCyc, so a group may be only a fragment of its pathway.

1. (R)-Mevalonate:NAD+ oxidoreductase (CoA-acetylating), EC 1.1.1.88
   2 NAD + CoA + Mevalonic acid ⇌ 2 NADH + 2 H+ + HMG-CoA  (cytosol)

2. ATP:(R)-mevalonate 5-phosphotransferase, EC 2.7.1.36
   ATP + Mevalonic acid → ADP + 5-phosphomevalonate  (cytosol)

3. ATP:(R)-5-phosphomevalonate phosphotransferase, EC 2.7.4.2
   ATP + 5-phosphomevalonate ⇌ ADP + 5-diphosphomevalonate  (cytosol)

4. ATP:(R)-5-diphosphomevalonate carboxy-lyase (dehydrating), EC 4.1.1.33
   ATP + 5-diphosphomevalonate → ADP + Phosphate + CO2 + Isopentenyldiphosphate  (cytosol)

5. Isopentenyl-diphosphate delta3-delta2-isomerase, EC 5.3.3.2
   Isopentenyldiphosphate ⇌ DMAPP  (cytosol)

6. Dimethylallyl-diphosphate:isopentenyl-diphosphate, EC 2.5.1.1, 2.5.1.10, 2.5.1.29
   Isopentenyldiphosphate + DMAPP → PPi + Geranyldiphosphate  (cytosol)

7. Geranyl-diphosphate:isopentenyl-diphosphate geranyltrans-transferase, EC 2.5.1.1, 2.5.1.10, 2.5.1.29
   Isopentenyldiphosphate + Geranyldiphosphate → PPi + Farnesyldiphosphate  (cytosol)

8. trans,trans-Farnesyl-diphosphate:isopentenyl-diphosphate, EC 2.5.1.29
   Isopentenyldiphosphate + Farnesyldiphosphate → PPi + Geranylgeranyl diphosphate  (cytosol)

9. Hexaprenyl-pyrophosphate-synthase, EC 2.5.1.83
   3 Isopentenyldiphosphate + Farnesyldiphosphate → 3 PPi + all-trans-Hexaprenyl diphosphate  (cytosol)

10. di-trans,poly-cis-Decaprenyl-diphosphate:isopentenyl-diphosphate, EC 2.5.1.31
   7 Isopentenyldiphosphate + trans,trans,cis-Geranylgeranyl diphosphate → 7 PPi + Bactoprenyl diphosphate  (cytosol)

11. CTP: 2-C-Methyl-D-erythritol 4-phosphate cytidylyltransferase, EC 2.7.7.60
   CTP + 2-C-methyl-D-erythritol4-phosphate ⇌ PPi + 4--cytidine5-diphospho-2-C-methyl-D-erythritol  (cytosol)

12. ATP: 4-(Cytidine 5'-diphospho)-2-C-methyl-D-erythritol, EC 2.7.1.148
   ATP + 4--cytidine5-diphospho-2-C-methyl-D-erythritol ⇌ ADP + 2-phospho-4--cytidine5-diphospho-2-C-methyl-D-erythritol  (cytosol)

13. 2-Phospho-4-(cytidine 5'-diphospho)-2-C-methyl-D-erythritol, EC 4.6.1.12
   CMP + 2-C-methyl-D-erythritol2-4-cyclodiphosphate → 2-phospho-4--cytidine5-diphospho-2-C-methyl-D-erythritol  (cytosol)

14. 1-Deoxy-D-xylulose-5-phosphate isomeroreductase, EC 1.1.1.267
   NADP + 2-C-methyl-D-erythritol4-phosphate ⇌ NADPH + H+ + 1-deoxy-D-xylulose5-phosphate  (cytosol)

15. (E)-4-hydroxy-3-methylbut-2-en-1-yl-diphosphate:oxidized ferredoxinoxidoreductase (hydrating), EC 1.17.7.1
   2-C-methyl-D-erythritol2-4-cyclodiphosphate + 2 Reducedferredoxin ⇌ H2O + 1-Hydroxy-2-methyl-2-butenyl 4-diphosphate + 2 Oxidizedferredoxin  (cytosol)

16. isopentenyl-diphosphate:NAD(P)+ oxidoreductase, EC 1.17.1.2
   NADPH + H+ + 1-Hydroxy-2-methyl-2-butenyl 4-diphosphate → H2O + NADP + Isopentenyldiphosphate  (cytosol)

17. 1-hydroxy-2-methyl-2-(E)-butenyl 4-diphosphate reductase (dmpp), EC 1.17.1.2
   NADH + H+ + 1-Hydroxy-2-methyl-2-butenyl 4-diphosphate → H2O + NAD + DMAPP  (cytosol)